Organism: Jiella pelagia HL-NP1, genome GCF_026898155.1 (Alphaproteobacteria); 1 of 6 orthologous groups of one pathway present.

- ChiX, Type X secretion system peptidoglycan hydrolase component ChiX (COG6078): OH818_RS01380 (WP_268881455.1, 245 aa), OH818_RS08625 (WP_268882617.1, 285 aa), OH818_RS16810 (WP_268879692.1, 246 aa), OH818_RS20530 (WP_268880300.1, 179 aa)
Not found in this genome: ChiW (COG6077), ChiY (COG6079), ChiZ (COG6080), LydA (COG6081), ZliS (COG3926)

Pathway or system: Type X secretion system.
